L-methionine biosynthesis via de novo pathway in Aureimonas jatrophae

Class: Amino-acid biosynthesis. Proteins placed by automatic annotation (unreviewed entries).

Sub-pathway: L-homocysteine from O-succinyl-L-homoserine
Step 1 of 1. Genes: metZ (SAMN05192530_10950, A0A1H0L635)
  O-succinyl-L-homoserine + hydrogen sulfide = L-homocysteine + succinate [RHEA:27826]

Sub-pathway: L-homoserine from L-aspartate
Step 1 of 3: aspartate kinase (EC 2.7.2.4). Genes: SAMN05192530_10515 (A0A1H0I8B5)
  L-aspartate + ATP = 4-phospho-L-aspartate + ADP [RHEA:23776]
Step 2 of 3: aspartate-semialdehyde dehydrogenase (EC 1.2.1.11). Genes: asd (SAMN05192530_108159, A0A1H0KVE9)
  L-aspartate 4-semialdehyde + phosphate + NADP(+) = 4-phospho-L-aspartate + NADPH + H(+) [RHEA:24284]

Sub-pathway: L-methionine from L-homocysteine (MetH route)
Step 1 of 1: methionine synthase (EC 2.1.1.13). Genes: SAMN05192530_102147 (A0A1H0EPE9)
  (6S)-5-methyl-5,6,7,8-tetrahydrofolate + L-homocysteine = (6S)-5,6,7,8-tetrahydrofolate + L-methionine [RHEA:11172]

Sub-pathway: O-acetyl-L-homoserine from L-homoserine
Step 1 of 1: homoserine O-acetyltransferase (EC 2.3.1.31). Genes: metXA (SAMN05192530_10556, A0A1H0IBL4)
  L-homoserine + acetyl-CoA = O-acetyl-L-homoserine + CoA [RHEA:13701]

Not placed at a step:
Other members. Genes: SAMN05192530_106243 (A0A1H0JL78)
